L-threonine degradation via propanoate pathway in Hespellia stercorisuis DSM 15480

Class: Amino-acid degradation. Proteins placed by automatic annotation (unreviewed entries).

Sub-pathway: propanoate from L-threonine
Step 1 of 4: threonine ammonia-lyase (EC 4.3.1.19). Genes: SAMN02745243_01771 (A0A1M6NBR5)
  L-threonine = 2-oxobutanoate + NH4(+) [RHEA:22108]
